Glycolysis / Gluconeogenesis in Streptomyces lincolnensis NRRL 2936
Subsystem of EMBL GEMs Streptomyces lincolnensis NRRL 2936, a genome-scale metabolic model of Streptomyces lincolnensis NRRL 2936. It holds 24 reactions and 40 genes.
The model file names no subsystems; reactions are grouped by the subsystem or pathway that their identifiers have in BiGG, VMH, KEGG or MetaCyc, so a group may be only a fragment of its pathway.

- Ethanol + NADP+ <-> Acetaldehyde + H+ + NADPH in the cytosol. Alcohol dehydrogenase (ethanol, NADP) (EC 1.1.1.1, 1.1.1.184, 1.1.1.2), encoded by SLINC_RS28365 [WP_067438526_1] or SLINC_RS37830 [WP_067442937_1].
- D-Glycerate 2-phosphate <-> H2O + Phosphoenolpyruvate in the cytosol. Enolase (EC 4.2.1.11), encoded by eno [WP_067434015_1] or eno [WP_067443248_1] or eno [WP_067443970_1].
- ADP + H+ + Phosphoenolpyruvate -> ATP + Pyruvate in the cytosol. Pyruvate kinase (EC 2.7.1.40), encoded by pyk [WP_067430772_1] or fabF [WP_067431919_1].
- L-Lactate + NAD+ <-> H+ + NADH + Pyruvate in the cytosol. L-lactate dehydrogenase (EC 1.1.1.27), encoded by SLINC_RS40840 [WP_067446309_1].
- CoA + NAD+ + Pyruvate -> Acetyl-CoA + CO2 + NADH in the cytosol. Pyruvate dehydrogenase (EC 2.3.1.12), encoded by lpdA [WP_067425029_1] and sucB [WP_067431262_1] and aceE [WP_067431877_1].
- CoA + Pyruvate + 2 Oxidized ferredoxin -> Acetyl-CoA + CO2 + H+ + 2 Reduced ferredoxin in the cytosol. Pyruvate-ferredoxin oxidoreductase (EC 1.2.7.1, 1.2.7.11), no gene assigned.
- ATP + H2O + Pyruvate -> AMP + 2 H+ + Phosphoenolpyruvate + Phosphate in the cytosol. Phosphoenolpyruvate synthase (EC 2.7.9.2), encoded by SLINC_RS50140 [WP_067430653_1] or rph [WP_067431418_1].
- D-Fructose 1,6-bisphosphate <-> Dihydroxyacetone phosphate + Glyceraldehyde 3-phosphate in the cytosol. Fructose-bisphosphate aldolase (EC 4.1.2.13), encoded by SLINC_RS05220 [WP_067427389_1] or fbaA [WP_067437068_1] or SLINC_RS29100 [WP_067438897_1].
- Dihydroxyacetone phosphate <-> Glyceraldehyde 3-phosphate in the cytosol. Triose-phosphate isomerase (EC 5.3.1.1), encoded by tpiA [WP_067430522_1] or SLINC_RS11840 [WP_067430525_1].
- Glyceraldehyde 3-phosphate + NAD+ + Phosphate <-> 3-Phospho-D-glyceroyl phosphate + H+ + NADH in the cytosol. Glyceraldehyde-3-phosphate dehydrogenase (EC 1.2.1.59), encoded by SLINC_RS04530 [WP_067427081_1] or gap [WP_067430529_1] or gap [WP_067443672_1].
- 3-Phospho-D-glyceroyl phosphate + H+ + NADPH -> Glyceraldehyde 3-phosphate + NADP+ + Phosphate in the cytosol. Glyceraldehyde-3-phosphate dehydrogenase (NAD(P)+) (phosphorylating) (EC 1.2.1.59), encoded by gap [WP_067443775_1].
- 3-Phospho-D-glycerate + ATP <-> 3-Phospho-D-glyceroyl phosphate + ADP in the cytosol. Phosphoglycerate kinase (EC 2.7.2.3), encoded by SLINC_RS11840 [WP_067430525_1].
- D-Fructose 1,6-bisphosphate + H2O -> D-Fructose 6-phosphate + Phosphate in the cytosol. Fructose-bisphosphatase (EC 3.1.3.11), encoded by glpX [WP_067438807_1] or hisN [WP_067439275_1].
- Beta D glucose 6 phosphate <-> D-Fructose 6-phosphate in the cytosol. Glucose 6 phosphate isomerase (EC 5.3.1.9), no gene assigned.
- D-Glucose 6-phosphate <-> D-Fructose 6-phosphate in the cytosol. Glucose-6-phosphate isomerase (EC 5.3.1.9), encoded by pgi [WP_067430513_1].
- NAD+ + Dihydrolipolprotein -> H+ + NADH + Lipoylprotein in the cytosol. Glycine-cleavage complex (EC 1.8.1.4), encoded by SLINC_RS28260 [WP_067438473_1] and SLINC_RS40060 [WP_067443326_1].
- ATP + D-Glucose -> ADP + D-Glucose 6-phosphate + H+ in the cytosol. Hexokinase (D-glucose:ATP) (EC 2.7.1.2), encoded by SLINC_RS06145 [WP_067427700_1] or SLINC_RS12925 [WP_067431097_1] or SLINC_RS33975 [WP_067441408_1] or SLINC_RS36035 [WP_067442398_1].
- GTP + Oxaloacetate -> CO2 + GDP + Phosphoenolpyruvate in the cytosol. PEPCK re (EC 4.1.1.32), encoded by SLINC_RS28545 [WP_067438610_1].
- D-Glycerate 2-phosphate <-> 3-Phospho-D-glycerate in the cytosol. Phosphoglycerate mutase (EC 5.4.2.12), encoded by SLINC_RS10035 [WP_067429569_1] or SLINC_RS13855 [WP_067431591_1] or SLINC_RS15980 [WP_067432720_1] or SLINC_RS20650 [WP_067435144_1] or SLINC_RS26100 [WP_067437674_1] or SLINC_RS39085 [WP_067443159_1].
- Glycogen -> Branching glycogen in the cytosol. 1,4-alpha-glucan branching enzyme (glycogen -> bglycogen) (EC 2.4.1.18), encoded by glgB [WP_079164821_1].
- Branching glycogen -> Glycogen in the cytosol. Glycogen debranching enzyme (bglycogen -> glycogen) (EC 2.4.1.18), encoded by glgX [WP_067426077_1] or glgX [WP_067440006_1].
- Glycogen + Phosphate -> D-Glucose 1-phosphate in the cytosol. Glycogen phosphorylase, encoded by SLINC_RS31225 [WP_067439973_1].
- ATP + D-Glucose 1-phosphate + H+ -> ADPglucose + Diphosphate in the cytosol. Glucose-1-phosphate adenylyltransferase (EC 2.7.7.27), encoded by galU [WP_067434279_1] or glgC [WP_067443117_1].
- ADPglucose -> ADP + Glycogen + H+ in the cytosol. Glycogen synthase (ADPGlc) (EC 2.4.1.21), encoded by pelF [WP_067431251_1].